AGORA2 Acidaminobacter hydrogenoformans DSM 2784: Nucleotide interconversion
Organism: Acidaminobacter hydrogenoformans DSM 2784
50 reactions and 41 genes.

reaction | equation | compartment | EC | gene rule | PMID
ADK1: Adenylate Kinase | AMP + ATP ⇌ 2 ADP | cytosol | 2.7.4.3 | BLP63_RS15445 | -
ADSS: Adenylosuccinate Synthase | L-aspartate + GTP + IMP → N6-(1,2-Dicarboxyethyl)-AMP + GDP + 2 H+ + phosphate | cytosol | 6.3.4.4 | BLP63_RS01590 | -
BPNT: 3, 5-Bisphosphate Nucleotidase | H2O + adenosine 3,5-bismonophosphate(4-) → AMP + phosphate | cytosol | 3.1.3.7, 3.1.3.97 | BLP63_RS12105 | -
CYTDK1: ATPcytidine 5-Phosphotransferase | ATP + Cytidine → ADP + CMP + H+ | cytosol | 2.7.1.213, 2.7.1.48 | BLP63_RS14630 or BLP63_RS13260 | -
CYTDK2: cytidine kinase (GTP) | Cytidine + GTP → CMP + GDP + H+ | cytosol | 2.7.1.213, 2.7.1.48 | BLP63_RS14630 or BLP63_RS13260 | -
CYTK1: Cytidylate Kinase (CMP) | ATP + CMP ⇌ ADP + CDP | cytosol | 2.7.4.14, 2.7.4.25 | BLP63_RS01985 | -
NDPK3: Nucleoside-Diphosphate Kinase (ATP:CDP) | ATP + CDP ⇌ ADP + CTP | cytosol | 2.7.4.6 | BLP63_RS15540 | -
RNTR3: ribonucleoside-triphosphate reductase (CTP) | CTP + Reduced thioredoxin → dCTP + H2O + Oxidized thioredoxin | cytosol | 1.17.4.2 | BLP63_RS12070 | -
NDPK7: Nucleoside-Diphosphate Kinase (ATP:dCDP) | ATP + dCDP ⇌ ADP + dCTP | cytosol | 2.7.4.6 | BLP63_RS15540 | -
CYTK2: Cytidylate Kinase (dCMP) | ATP + dCMP ⇌ ADP + dCDP | cytosol | 2.7.4.13, 2.7.4.14, 2.7.4.25 | BLP63_RS01985 | -
DGK1: Deoxyguanylate Kinase (dGMP:ATP) | ATP + dGMP ⇌ ADP + dGDP | cytosol | 2.7.4.12, 2.7.4.13, 2.7.4.8 | BLP63_RS02490 | -
NDPK5: Nucleoside-Diphosphate Kinase (ATP:dGDP) | ATP + dGDP ⇌ ADP + dGTP | cytosol | 2.7.4.6 | BLP63_RS15540 | -
NTPTP1: Nucleoside triphosphate tripolyhydrolase | dGTP + H2O → Deoxyguanosine + triphosphate(5-) | cytosol | 3.1.5.1 | BLP63_RS02925 | -
ADK2: adenylate kinase (Inorganic triphosphate) | AMP + triphosphate(5-) ⇌ ADP + Diphosphate | cytosol | 2.7.4.3 | BLP63_RS15445 | -
DURIK1: Deoxyuridine Kinase (ATP:Deoxyuridine) | ATP + Deoxyuridine → ADP + dUMP + H+ | cytosol | 2.7.1.145, 2.7.1.21 | BLP63_RS11640 | -
TMDS: Thymidylate Synthase | dUMP + 5,10-Methylenetetrahydrofolate → 7,8-Dihydrofolate + dTMP | cytosol | 2.1.1.45 | - | -
DTMPK: DTMP Kinase | ATP + dTMP → ADP + dTDP | cytosol | 2.7.4.12, 2.7.4.13, 2.7.4.9 | BLP63_RS11920 | -
NDPK4: Nucleoside-Diphosphate Kinase (ATP:dTDP) | ATP + dTDP ⇌ ADP + dTTP | cytosol | 2.7.4.6 | BLP63_RS15540 | -
DURIPP: Deoxyuridine Phosphorylase | Deoxyuridine + phosphate ⇌ 2-Deoxy-D-ribose 1-phosphate + uracil | cytosol | 2.4.2.1, 2.4.2.2, 2.4.2.3, 2.4.2.4 | (BLP63_RS03880 or BLP63_RS16075) or BLP63_RS16070 | -
IMPD: IMP Dehydrogenase | H2O + IMP + NAD+ → H+ + NADH + Xanthosine 5-phosphate | cytosol | 1.1.1.205 | BLP63_RS14120 | -
GMPS2: GMP Synthase | ATP + L-glutamine + H2O + Xanthosine 5-phosphate → AMP + L-glutamate + GMP + 2 H+ + Diphosphate | cytosol | 6.3.5.2 | BLP63_RS14115 or BLP63_RS16635 | -
GK1: Guanylate Kinase (GMP:ATP) | ATP + GMP ⇌ ADP + GDP | cytosol | 2.7.4.8 | BLP63_RS02490 | -
GK2: guanylate kinase (GMPdATP) | dATP + GMP ⇌ dADP + GDP | cytosol | 2.7.4.8 | BLP63_RS02490 | -
NDPK8: Nucleoside-Diphosphate Kinase (ATP:dADP) | ATP + dADP ⇌ ADP + dATP | cytosol | 2.7.4.6 | BLP63_RS15540 | -
r0345: ATP:AMP Phosphotransferase Ec:2.7.4.11 | ATP + dAMP(2-) ⇌ ADP + dADP | cytosol | 2.7.4.11 | BLP63_RS15445 | -
NTD9: 5-Nucleotidase (GMP) | GMP + H2O → Guanosine + phosphate | cytosol | 3.1.3.5 | BLP63_RS13130 | -
GNNUC: Guanosine ribohydrolase | Guanosine + H2O → Guanine + D-ribose | cytosol | 3.2.2.1 | BLP63_RS02850 | -
NTD10: 5-Nucleotidase (XMP) | H2O + Xanthosine 5-phosphate → phosphate + xanthosine | cytosol | 3.1.3.5 | BLP63_RS13130 | -
PUNP7: Purine-Nucleoside Phosphorylase (Xanthosine) | phosphate + xanthosine ⇌ alpha-D-Ribose 1-phosphate + Xanthine | cytosol | 2.4.2.-, 2.4.2.1 | BLP63_RS03880 or BLP63_RS16075 | -
PUNP1: Purine-Nucleoside Phosphorylase (Adenosine) | Adenosine + phosphate ⇌ Adenine + alpha-D-Ribose 1-phosphate | cytosol | 2.4.2.1 | BLP63_RS03880 or BLP63_RS16075 | -
ADD: adenine deaminase | Adenine + H2O + H+ → Hypoxanthine + Ammonium | cytosol | 3.5.4.2 | BLP63_RS14175 or BLP63_RS14205 or BLP63_RS09830 | -
HXAND: hypoxanthine dehydrogenase | H2O + Hypoxanthine + NAD+ → H+ + NADH + Xanthine | cytosol | 1.17.1.4 | (BLP63_RS09055 or BLP63_RS14185 or BLP63_RS12770 or BLP63_RS05850 or BLP63_RS00795 or BLP63_RS07750 or BLP63_RS14180) or (BLP63_RS14195 or BLP63_RS05840 or BLP63_RS12765) or (BLP63_RS09065 or BLP63_RS05845 or BLP63_RS12760 or BLP63_RS00785 or BLP63_RS07755 or BLP63_RS14190) | -
XTSNH: Xanthosine hydrolase | H2O + xanthosine → D-ribose + Xanthine | cytosol | 3.2.2.8 | BLP63_RS02850 | -
INSH: Inosine hydrolase | H2O + Inosine → Hypoxanthine + D-ribose | cytosol | 3.2.2.8 | BLP63_RS02850 | -
NDPK1: Nucleoside-Diphosphate Kinase (ATP:GDP) | ATP + GDP ⇌ ADP + GTP | cytosol | 2.7.4.6 | BLP63_RS15540 | -
NDPK2: Nucleoside-Diphosphate Kinase (ATP:UDP) | ATP + UDP ⇌ ADP + UTP | cytosol | 2.7.4.6 | BLP63_RS15540 | -
CTPS1: CTP Synthase (NH3) | ATP + Ammonium + UTP → ADP + CTP + 2 H+ + phosphate | cytosol | 6.3.4.2 | BLP63_RS00120 | -
CYTDK4: UTPcytidine 5-phosphotransferase | Cytidine + UTP → CMP + H+ + UDP | cytosol | 2.7.1.48 | BLP63_RS14630 or BLP63_RS13260 | -
RNTR4: ribonucleoside-triphosphate reductase (UTP) | Reduced thioredoxin + UTP → dUTP + H2O + Oxidized thioredoxin | cytosol | 1.17.4.2 | BLP63_RS12070 | -
NDPK6: Nucleoside-Diphosphate Kinase (ATP:dUDP) | ATP + dUDP ⇌ ADP + dUTP | cytosol | 2.7.4.6 | BLP63_RS15540 | -
NTD6: 5-Nucleotidase (dAMP) | dAMP(2-) + H2O → 2-deoxyadenosine + phosphate | cytosol | 3.1.3.5, 3.1.3.89 | BLP63_RS13130 | -
DADA: Deoxyadenosine Deaminase | 2-deoxyadenosine + H2O + H+ → Deoxyinosine + Ammonium | cytosol | 3.5.4.4 | BLP63_RS04415 | -
NTD7: 5-Nucleotidase (AMP) | AMP + H2O → Adenosine + phosphate | cytosol | 3.1.3.5 | BLP63_RS13130 | -
NTD8: 5-Nucleotidase (dGMP) | dGMP + H2O → Deoxyguanosine + phosphate | cytosol | 3.1.3.5, 3.1.3.89 | BLP63_RS13130 | -
RNTR1: ribonucleoside-triphosphate reductase (ATP) | ATP + Reduced thioredoxin → dATP + H2O + Oxidized thioredoxin | cytosol | 1.17.4.2 | BLP63_RS12070 | -
RNTR2: ribonucleoside-triphosphate reductase (GTP) | GTP + Reduced thioredoxin → dGTP + H2O + Oxidized thioredoxin | cytosol | 1.17.4.2 | BLP63_RS12070 | -
TMDK1: Thymidine Kinase (ATP:Thymidine) | ATP + Thymidine → ADP + dTMP + H+ | cytosol | 2.7.1.145, 2.7.1.21 | BLP63_RS11640 | -
URIDK1: uridylate kinase (UMP) | ATP + UMP → ADP + UDP | cytosol | 2.7.4.22 | - | -
CYTDK3: ITPcytidine 5-phosphotransferase | Cytidine + ITP(3-) → CMP + H+ + IDP(3-) | cytosol | 2.7.4.14 | BLP63_RS01985 | -
NDPK9: Nucleoside-Diphosphate Kinase (ATP:IDP) | ATP + IDP(3-) ⇌ ADP + ITP(3-) | cytosol | 2.7.4.6 | BLP63_RS15540 | -